GMP biosynthesis via salvage pathway in Rhizobium favelukesii

Class: Purine metabolism. Proteins placed by automatic annotation (unreviewed entries).

Sub-pathway: GMP from guanine
Step 1 of 1: hypoxanthine phosphoribosyltransferase (EC 2.4.2.8); xanthine phosphoribosyltransferase (EC 2.4.2.22). Genes: gpt (LPU83_1806, W6RT63)
  IMP + diphosphate = hypoxanthine + 5-phospho-alpha-D-ribose 1-diphosphate [RHEA:17973]
  GMP + diphosphate = guanine + 5-phospho-alpha-D-ribose 1-diphosphate [RHEA:25424]
  XMP + diphosphate = xanthine + 5-phospho-alpha-D-ribose 1-diphosphate [RHEA:10800]
